NAD(+) biosynthesis in Rubripirellula tenax

Class: Cofactor biosynthesis. Proteins placed by automatic annotation (unreviewed entries).

Sub-pathway: iminoaspartate from L-aspartate (oxidase route)
Step 1 of 1: L-aspartate oxidase (EC 1.4.3.16). Genes: nadB (Poly51_50830, A0A5C6EFP2)
  L-aspartate + O2 = iminosuccinate + H2O2 [RHEA:25876]

Sub-pathway: nicotinate D-ribonucleotide from nicotinate
Step 1 of 1: nicotinate phosphoribosyltransferase (EC 6.3.4.21). Genes: pncB2 (Poly51_20970, A0A5C6FI52)
  5-phospho-alpha-D-ribose 1-diphosphate + nicotinate + ATP + H2O = nicotinate beta-D-ribonucleotide + ADP + phosphate + diphosphate [RHEA:36163]

Sub-pathway: quinolinate from iminoaspartate
Step 1 of 1: quinolinate synthase (EC 2.5.1.72). Genes: nadA (Poly51_06700, A0A5C6FHW9)
  iminosuccinate + dihydroxyacetone phosphate = quinolinate + phosphate + 2 H2O + H(+) [RHEA:25888]

Sub-pathway: nicotinate D-ribonucleotide from quinolinate
Step 1 of 1: nicotinate-nucleotide diphosphorylase (carboxylating) (EC 2.4.2.19). Genes: nadC (Poly51_19370, A0A5C6FHR2)
  nicotinate beta-D-ribonucleotide + CO2 + diphosphate = quinolinate + 5-phospho-alpha-D-ribose 1-diphosphate + 2 H(+) [RHEA:12733]

Sub-pathway: deamido-NAD(+) from nicotinate D-ribonucleotide
Step 1 of 1: nicotinate-nucleotide adenylyltransferase (EC 2.7.7.18). Genes: nadD (Poly51_21050, A0A5C6FF14)
  nicotinate beta-D-ribonucleotide + ATP + H(+) = deamido-NAD(+) + diphosphate [RHEA:22860]

Sub-pathway: NAD(+) from deamido-NAD(+) (L-Gln route)
Step 1 of 1: NAD(+) synthase (glutamine-hydrolyzing) (EC 6.3.5.1). Genes: nadE (Poly51_09860, A0A5C6FIS4)
  deamido-NAD(+) + L-glutamine + ATP + H2O = L-glutamate + AMP + diphosphate + NAD(+) + H(+) [RHEA:24384]
